Organism: Chaetura pelagica. Proteins placed by automatic annotation (unreviewed entries).

Member: very-long-chain (3R)-3-hydroxyacyl-CoA dehydratase (EC 4.2.1.134). Genes: M959_14434 (A0A093BHL1)
  a very-long-chain (3R)-3-hydroxyacyl-CoA = a very-long-chain (2E)-enoyl-CoA + H2O [RHEA:45812]
  (3R)-hydroxyhexadecanoyl-CoA = (2E)-hexadecenoyl-CoA + H2O [RHEA:39159]

Pathway: fatty acid biosynthesis (lipid metabolism) in Chaetura pelagica.
